Pathway: Glycosylphosphatidylinositol (GPI)-anchor biosynthesis - Spermophilus citellus (European ground squirrel)
KEGG pathway scil00563
Organism: Spermophilus citellus (European ground squirrel)
Derived from the reference map by orthology, which does not show that the pathway is active here.
Only part of this genome's gene assignments is listed here.
Class: Metabolism > Glycan biosynthesis and metabolism

[Reactions]
1-Phosphatidyl-D-myo-inositol => (GlcNAc)1 (Ino-P)1. UDP-N-acetyl-D-glucosamine + 1-Phosphatidyl-D-myo-inositol <=> UDP + G00143 (R05916, EC 2.4.1.198). Catalysed by phosphatidylinositol N-acetylglucosaminyltransferase subunit A: PIGA (308638886); phosphatidylinositol N-acetylglucosaminyltransferase subunit H: PIGH (308647126); phosphatidylinositol N-acetylglucosaminyltransferase subunit C: PIGC (308650856); phosphatidylinositol N-acetylglucosaminyltransferase subunit Q: PIGQ (308651377).
(GlcNAc)1 (Ino-P)1 => (GlcN)1 (Ino-P)1. G00143 + H2O <=> G00144 + Acetate (R05917, EC 3.5.1.89). Catalysed by N-acetylglucosaminylphosphatidylinositol deacetylase: PIGL (308635989).
(GlcN)1 (Ino(acyl)-P)1 (Man)1 <=> (GlcN)1 (Ino(acyl)-P)1 (Man)2. G00146 + Dolichyl phosphate D-mannose <=> G13128 + Dolichyl phosphate (R12350, EC 2.4.1.-). Catalysed by GPI mannosyltransferase 2: PIGV (308656697).
(GlcN)1 (Ino(acyl)-P)1 (Man)2 <=> (GlcN)1 (Ino(acyl)-P)1 (Man)2 (EtN)1 (P)1. G13128 + Phosphatidylethanolamine <=> G00148 + 1,2-Diacyl-sn-glycerol (R12351, EC 2.7.-.-). Catalysed by GPI ethanolamine phosphate transferase 1: PIGN (308632010).
(GlcN)1 (Ino(acyl)-P)1 (Man)2 (EtN)1 (P)1 => (GlcN)1 (Ino(acyl)-P)1 (Man)3 (EtN)1 (P)1. Dolichyl phosphate D-mannose + G00148 <=> Dolichyl phosphate + G00149 (R05922, EC 2.4.1.-). Catalysed by GPI mannosyltransferase 3: PIGB (308646527).
(GlcN)1 (Ino(acyl)-P)1 (Man)3 (EtN)1 (P)1 => (GlcN)1 (Ino(acyl)-P)1 (Man)3 (EtN)2 (P)2. Phosphatidylethanolamine + G00149 <=> 1,2-Diacyl-sn-glycerol + G13044 (R08107, EC 2.7.-.-). Catalysed by GPI ethanolamine phosphate transferase 2/3 subunit F: PIGF (308633009).
(GlcN)1 (Ino(acyl)-P)1 (Man)3 (EtN)2 (P)2 => (GlcN)1 (Ino(acyl)-P)1 (Man)3 (EtN)3 (P)3. Phosphatidylethanolamine + G13044 <=> 1,2-Diacyl-sn-glycerol + G13152 (R12702, EC 2.7.-.-). Catalysed by GPI ethanolamine phosphate transferase 2/3 subunit F: PIGF.
C22963 => C22964. C22963 + H2O <=> C22964 + Unsaturated fatty acid (R13394, EC 3.1.1.-). Catalysed by post-GPI attachment to proteins factor 3: PGAP3 (308636140).
(GlcN)1 (Ino(acyl)-P)1 (Man)4 (EtN)1 (P)1 + Phosphatidylethanolamine => (GlcN)1 (Ino(acyl)-P)1 (Man)4 (EtN)2 (P)2. Phosphatidylethanolamine + G00140 <=> 1,2-Diacyl-sn-glycerol + G00141 (R05923, EC 2.7.-.-). Catalysed by GPI ethanolamine phosphate transferase 2/3 subunit F: PIGF.
(GlcN)1 (Ino(acyl)-P)1 (Man)4 (EtN)2 (P)2 + Phosphatidylethanolamine => (GlcN)1 (Ino(acyl)-P)1 (Man)4 (EtN)3 (P)3. Phosphatidylethanolamine + G00141 <=> 1,2-Diacyl-sn-glycerol + G00151 (R05924, EC 2.7.-.-). Catalysed by GPI ethanolamine phosphate transferase 2/3 subunit F: PIGF.
C22966 => C22967. C22966 + H2O <=> C22967 + Unsaturated fatty acid (R13395, EC 3.1.1.-). Catalysed by post-GPI attachment to proteins factor 3: PGAP3.
(GlcN)1 (Man)3 (EtN)2 (P)2 (protein)1 (Ino-P)1 => (GalNAc)1 (GlcN)1 (Man)3 (EtN)2 (P)2 (protein)1 (Ino-P)1. UDP-N-acetyl-D-galactosamine + G13046 <=> UDP + G13350 (R13390). Catalysed by post-GPI attachment to proteins factor 4: PGAP4 (308642262).
(GalNAc)1 (GlcN)1 (Man)3 (EtN)2 (P)2 (protein)1 (Ino-P)1 => (Gal)1 (GalNAc)1 (GlcN)1 (Man)3 (EtN)2 (P)2 (protein)1 (Ino-P)1. UDP-D-galactose + G13350 <=> UDP + G13351 (R13391, EC 2.4.1.62). Catalysed by ganglioside galactosyltransferase: B3GALT4 (308649685).

[Other genes on the map]
GPAA1 (308633465): GPI-anchor transamidase subunit GAA1 [K05289]
PIGK (308655617): GPI-anchor transamidase subunit K [K05290]
PIGS (308637007): GPI-anchor transamidase subunit S [K05291]
PIGT (308648671): GPI-anchor transamidase subunit T [K05292]

[Modules complete in this genome]
GPI-anchor remodeling (M00983)
